Organism: Candida tropicalis MYA-3404. Proteins placed by automatic annotation (unreviewed entries).

Member: succinate-semialdehyde dehydrogenase (NAD(+)) (EC 1.2.1.24); succinate-semialdehyde dehydrogenase [NAD(P)(+)] (EC 1.2.1.16); succinate-semialdehyde dehydrogenase (NADP(+)) (EC 1.2.1.79). Genes: CTRG_02332 (C5MA20), CTRG_04587 (C5MEU4)
  succinate semialdehyde + NAD(+) + H2O = succinate + NADH + 2 H(+) [RHEA:13217]
  succinate semialdehyde + NADP(+) + H2O = succinate + NADPH + 2 H(+) [RHEA:13213]

Pathway: 4-aminobutanoate degradation (amino-acid degradation) in Candida tropicalis MYA-3404.
